Protein modification > phosphorylation > atypical protein kinase (ABC1)
Utricularia gibba, MapMan bin assignment (PLAZA 5.0)

Identifier: 18.4.22
Parent bin: Protein modification > phosphorylation

Genes assigned to this bin (17):
unitig_37.g12594, unitig_90.g27551, unitig_52.g17529, unitig_0.g2252, unitig_93.g30700, unitig_32.g11072, unitig_32.g11640, unitig_85.g27400, unitig_92.g28144, unitig_22.g5127, unitig_26.g9378, unitig_46.g18220, unitig_0.g2230, unitig_46.g18338, unitig_62.g23530, unitig_32.g11782, unitig_0.g1736
